Polypeptide chain elongation in gamma proteobacterium HTCC2207

Class: Protein biosynthesis. Proteins placed by automatic annotation (unreviewed entries).

Other members. Genes: efp (GB2207_06983, Q1YQI4)
